Organism: Digitaria exilis
Source: MapMan bin assignment (PLAZA 5.0)

Genes assigned to this bin (3):
- Dexi6A01G0019690
- Dexi6B01G0018720
- DexiUA01G0010920

MapMan bin: Protein homeostasis > ubiquitin-proteasome system > ubiquitin-fold protein deconjugation > ubiquitin deconjugation > OTU deubiquitinase activities > deubiquitinase (OTU1)
Identifier: 19.2.3.1.2.1
Parent bin: Protein homeostasis > ubiquitin-proteasome system > ubiquitin-fold protein deconjugation > ubiquitin deconjugation > OTU deubiquitinase activities
